Transport, Outer Membrane Porin in Sharpea azabuensis DSM 18934
Subsystem of EMBL GEMs Sharpea azabuensis DSM 18934, a genome-scale metabolic model of Sharpea azabuensis DSM 18934. It holds 23 reactions and 1 gene.
The model file names no subsystems; reactions are grouped by the subsystem or pathway that their identifiers have in BiGG, VMH, KEGG or MetaCyc, so a group may be only a fragment of its pathway.

- 3 Hydroxyphenylacetic acid [extracellular space] <-> 3 Hydroxyphenylacetic acid [periplasm]. 3 hydroxyphenylacetic acid transport via diffusion extracellular to periplasm, encoded by T529_RS0105185 [WP_033162557_1].
- L-alanine-D-glutamate-meso-2,6-diaminoheptanedioate-D-alanine [extracellular space] <-> L-alanine-D-glutamate-meso-2,6-diaminoheptanedioate-D-alanine [periplasm]. LalaDgluMdapDala (pentapeptide) transport via diffusion (extracellular to periplasm), no gene assigned.
- N-Acetyl-D-glucosamine(anhydrous)N-Acetylmuramic acid [extracellular space] <-> N-Acetyl-D-glucosamine(anhydrous)N-Acetylmuramic acid [periplasm]. GlcNAc-anhMurNAc transport via diffusion (extracellular to periplasm), no gene assigned.
- Cadmium [extracellular space] <-> Cadmium [periplasm]. Cadmium (Cd+2) transport via diffusion (extracellular to periplasm), no gene assigned.
- Cellobiose [extracellular space] <-> Cellobiose [periplasm]. Cellobiose transport transport via diffusion extracellular to periplasm, encoded by T529_RS0105185 [WP_033162557_1].
- Cellobiose [periplasm] -> Cellobiose [cytosol]. Cellobiose transport via permease, no gene assigned.
- Chloride [extracellular space] <-> Chloride [periplasm]. Chloride (Cl-1) transport via diffusion (extracellular to periplasm), no gene assigned.
- Co2+ [extracellular space] <-> Co2+ [periplasm]. Cobalt (Co+2) transport via diffusion (extracellular to periplasm), no gene assigned.
- Cu2+ [extracellular space] <-> Cu2+ [periplasm]. Copper (Cu+2) transport via diffusion (extracellular to periplasm), no gene assigned.
- L-Cysteine [extracellular space] <-> L-Cysteine [periplasm]. L-cysteine transport via diffusion (extracellular to periplasm), no gene assigned.
- D Arabinose [extracellular space] <-> D Arabinose [periplasm]. D-arabinose transport via diffusion (extracellular to periplasm), encoded by T529_RS0105185 [WP_033162557_1].
- D-Fructose [extracellular space] <-> D-Fructose [periplasm]. D-fructose transport via diffusion (extracellular to periplasm), no gene assigned.
- L-Glutamine [extracellular space] <-> L-Glutamine [periplasm]. L-glutamine transport via diffusion (extracellular to periplasm), no gene assigned.
- H2O [extracellular space] <-> H2O [periplasm]. H2O transport via diffusion (extracellular to periplasm), spontaneous (no gene).
- 2(alpha-D-Mannosyl)-D-glycerate [extracellular space] <-> 2(alpha-D-Mannosyl)-D-glycerate [periplasm]. 2-O-alpha-mannosyl-D-glycerate transport via diffusion (extracellular to periplasm), no gene assigned.
- L-Methionine [extracellular space] <-> L-Methionine [periplasm]. L-methionine transport via diffusion (extracellular to periplasm), no gene assigned.
- Magnesium [extracellular space] <-> Magnesium [periplasm]. Magnesium (Mg+2) transport via diffusion (extracellular to periplasm), no gene assigned.
- Ammonium [extracellular space] <-> Ammonium [periplasm]. Ammonia transport via diffusion (extracellular to periplasm), spontaneous (no gene).
- Pyruvate [extracellular space] <-> Pyruvate [periplasm]. Pyruvate transport via diffusion (extracellular to periplasm), no gene assigned.
- Raffinose [extracellular space] <-> Raffinose [periplasm]. Raffinose transport transport via diffusion extracellular to periplasm, encoded by T529_RS0105185 [WP_033162557_1].
- L-Serine [extracellular space] <-> L-Serine [periplasm]. L-serine transport via diffusion (extracellular to periplasm), no gene assigned.
- Sucrose [extracellular space] <-> Sucrose [periplasm]. Sucrose transport transport via diffusion (extracellular to periplasm), no gene assigned.
- Zinc [extracellular space] <-> Zinc [periplasm]. Zinc (Zn+2) transport via diffusion (extracellular to periplasm), no gene assigned.